Arginine biosynthesis in Pyrodictium delaneyi Su06

Genome GCF_001412615.1 (Crenarchaeota); 10 of 12 orthologous groups present.

- ArgB, N-acetylglutamate kinase (COG0548; EC 2.7.2.8): Pyrde_RS09275 (WP_055410940.1, 273 aa)
  N-acetyl-L-glutamate + ATP = N-acetyl-L-glutamyl 5-phosphate + ADP
- ArgC, N-acetyl-gamma-glutamylphosphate reductase (COG0002; EC 1.2.1.38): Pyrde_RS09280 (WP_055410170.1, 352 aa)
  N-acetyl-L-glutamate 5-semialdehyde + phosphate + NADP(+) = N-acetyl-L-glutamyl 5-phosphate + NADPH + H(+)
- ArgD, Acetylornithine aminotransferase (COG0160; EC 2.6.1.11): Pyrde_RS08150 (WP_055409794.1, 458 aa)
  N(2)-acetyl-L-ornithine + 2-oxoglutarate = N-acetyl-L-glutamate 5-semialdehyde + L-glutamate
- ArgD, Acetylornithine aminotransferase (COG4992; EC 2.6.1.11;EC 2.6.1.17): Pyrde_RS09295 (WP_055410175.1, 395 aa)
  N(2)-acetyl-L-ornithine + 2-oxoglutarate = N-acetyl-L-glutamate 5-semialdehyde + L-glutamate; N-succinyl-(2S,6S)-2,6-diaminopimelate + 2-oxoglutarate = (S)-2-succinylamino-6-oxoheptanedioate + L-glutamate
- ArgE, Acetylornithine deacetylase (COG0624; EC 3.5.1.16): Pyrde_RS03455 (WP_231656785.1, 412 aa), Pyrde_RS08930 (WP_055410056.1, 406 aa), Pyrde_RS09300 (WP_055410177.1, 362 aa)
  N(2)-acetyl-L-ornithine + H2O = L-ornithine + acetate
- CarA, Carbamoylphosphate synthase small subunit (COG0505; EC 6.3.5.5): Pyrde_RS01870 (WP_197272712.1, 395 aa)
  hydrogencarbonate + L-glutamine + 2 ATP + H2O = carbamoyl phosphate + L-glutamate + 2 ADP + phosphate + 2 H(+)
- CarB, Carbamoylphosphate synthase large subunit (COG0458; EC 6.3.5.5): Pyrde_RS01865 (WP_055410617.1, 1073 aa)
  hydrogencarbonate + L-glutamine + 2 ATP + H2O = carbamoyl phosphate + L-glutamate + 2 ADP + phosphate + 2 H(+)
- ArgF, Ornithine carbamoyltransferase (COG0078; EC 2.1.3.3): Pyrde_RS05705 (WP_055408961.1, 313 aa)
  carbamoyl phosphate + L-ornithine = L-citrulline + phosphate + H(+)
- ArgG, Argininosuccinate synthase (COG0137; EC 6.3.4.5): Pyrde_RS01880 (WP_231656819.1, 393 aa)
  L-citrulline + L-aspartate + ATP = 2-(N(omega)-L-arginino)succinate + AMP + diphosphate + H(+)
- ArgH, Argininosuccinate lyase (COG0165; EC 4.3.2.1): Pyrde_RS01875 (WP_055407715.1, 465 aa)
  2-(N(omega)-L-arginino)succinate = fumarate + L-arginine
Not found in this genome: ArgA (COG1246), ArgJ (COG1364)
